Carnitine metabolism in Paracoccus aminophilus JCM 7686

Class: Amine and polyamine metabolism. Proteins placed by automatic annotation (unreviewed entries).

Member: carnitine 3-dehydrogenase (EC 1.1.1.108). Genes: JCM7686_pAMI6p083 (S5YIW3)
  carnitine + NAD(+) = 3-dehydrocarnitine + NADH + H(+) [RHEA:19265]
